# Riboflavin metabolism - Klebsiella variicola DSM 15968
KEGG pathway kvq00740
Organism: Klebsiella variicola DSM 15968 (Prokaryotes > Bacteria > Enterobacteria > Klebsiella)
The steps and any description are KEGG's general ones. This genome's genes are matched to them by orthology.
Class: Metabolism > Metabolism of cofactors and vitamins

Riboflavin biosynthesis, plants and bacteria, GTP => riboflavin/FMN/FAD (module M00125, complete in this genome)
1. GTP => 2,5-Diamino-6-(5-phospho-D-ribosylamino)pyrimidin-4(3H)-one. GTP + 4 H2O <=> Formate + 2,5-Diamino-6-(5-phospho-D-ribosylamino)pyrimidin-4(3H)-one + 2 Orthophosphate (R00425, EC 3.5.4.25). Catalysed by GTP cyclohydrolase II: SP68_25395.
2. 2,5-Diamino-6-(5-phospho-D-ribosylamino)pyrimidin-4(3H)-one => 5-Amino-6-(5'-phosphoribosylamino)uracil. 2,5-Diamino-6-(5-phospho-D-ribosylamino)pyrimidin-4(3H)-one + H2O <=> 5-Amino-6-(5'-phosphoribosylamino)uracil + Ammonia (R03459, EC 3.5.4.26). Catalysed by diaminohydroxyphosphoribosylaminopyrimidine deaminase / 5-amino-6-(5-phosphoribosylamino)uracil reductase: SP68_20310.
3. 5-Amino-6-(5'-phosphoribosylamino)uracil => 5-Amino-6-(5'-phospho-D-ribitylamino)uracil. 5-Amino-6-(5'-phospho-D-ribitylamino)uracil + NADP+ <=> 5-Amino-6-(5'-phosphoribosylamino)uracil + NADPH + H+ (R03458, EC 1.1.1.193). Catalysed by diaminohydroxyphosphoribosylaminopyrimidine deaminase / 5-amino-6-(5-phosphoribosylamino)uracil reductase: SP68_20310.
4. 5-Amino-6-(5'-phospho-D-ribitylamino)uracil => 5-Amino-6-(1-D-ribitylamino)uracil. 5-Amino-6-(5'-phospho-D-ribitylamino)uracil + H2O <=> 5-Amino-6-(1-D-ribitylamino)uracil + Orthophosphate (R07280, EC 3.1.3.104). Catalysed by FMN hydrolase / 5-amino-6-(5-phospho-D-ribitylamino)uracil phosphatase: SP68_22935; FMN hydrolase / 5-amino-6-(5-phospho-D-ribitylamino)uracil phosphatase: SP68_15680.
5. New starting compound: D-Ribulose 5-phosphate => L-3,4-Dihydroxybutan-2-one 4-phosphate. D-Ribulose 5-phosphate <=> L-3,4-Dihydroxybutan-2-one 4-phosphate + Formate (R07281, EC 4.1.99.12). Catalysed by 3,4-dihydroxy 2-butanone 4-phosphate synthase: SP68_11325.
6. 5-Amino-6-(1-D-ribitylamino)uracil + L-3,4-Dihydroxybutan-2-one 4-phosphate => 6,7-Dimethyl-8-(D-ribityl)lumazine. 5-Amino-6-(1-D-ribitylamino)uracil + L-3,4-Dihydroxybutan-2-one 4-phosphate <=> 6,7-Dimethyl-8-(D-ribityl)lumazine + 2 H2O + Orthophosphate (R04457, EC 2.5.1.78). Catalysed by 6,7-dimethyl-8-ribityllumazine synthase: SP68_20315.
7. 6,7-Dimethyl-8-(D-ribityl)lumazine => Riboflavin. 2 6,7-Dimethyl-8-(D-ribityl)lumazine <=> Riboflavin + 5-Amino-6-(1-D-ribitylamino)uracil (R00066, EC 2.5.1.9). Catalysed by riboflavin synthase: SP68_03540.
8. Riboflavin => FMN. ATP + Riboflavin <=> ADP + FMN (R00549, EC 2.7.1.26). Catalysed by riboflavin kinase / FMN adenylyltransferase: SP68_18530.
9. FMN => FAD. ATP + FMN <=> Diphosphate + FAD (R00161, EC 2.7.7.2). Catalysed by riboflavin kinase / FMN adenylyltransferase: SP68_18530.

Further reactions
  FMN => Riboflavin. FMN + H2O <=> Riboflavin + Orthophosphate (R00548, EC 3.1.3.102, 3.1.3.2). Catalysed by acid phosphatase (class B): SP68_16320; acid phosphatase (class A): SP68_25050; FMN hydrolase / 5-amino-6-(5-phospho-D-ribitylamino)uracil phosphatase: SP68_22935; FMN hydrolase / 5-amino-6-(5-phospho-D-ribitylamino)uracil phosphatase: SP68_15680.
  Riboflavin => Reduced riboflavin. Reduced riboflavin + NADP+ <=> Riboflavin + NADPH + H+ (R05707, EC 1.5.1.41). Catalysed by NAD(P)H-flavin reductase: SP68_15815.
  FMN => Reduced FMN. Reduced FMN + NAD+ <=> FMN + NADH + H+ (R05705, EC 1.5.1.36, 1.5.1.41). Catalysed by flavin reductase (NADH): SP68_18035; NAD(P)H-flavin reductase: SP68_15815.
  Dimethylallyl phosphate + Reduced FMN => Prenylated FMNH2. Dimethylallyl phosphate + Reduced FMN <=> Prenylated FMNH2 + Orthophosphate (R11225, EC 2.5.1.129). Catalysed by flavin prenyltransferase: SP68_07555, SP68_09675.
  FMN => Reduced FMN. Reduced FMN + NADP+ <=> FMN + NADPH + H+ (R05706, EC 1.5.1.38). Catalysed by FMN reductase: SP68_23385.
  Riboflavin => Reduced riboflavin. Reduced riboflavin + NAD+ <=> Riboflavin + NADH + H+ (R09750, EC 1.5.1.36, 1.5.1.41). Catalysed by flavin reductase (NADH): SP68_18035; NAD(P)H-flavin reductase: SP68_15815.
  FAD => FADH2. FADH2 + NAD+ <=> FAD + NADH + H+ (R09748, EC 1.5.1.36). Catalysed by flavin reductase (NADH): SP68_18035.
  Dimethylallyl diphosphate => Dimethylallyl phosphate. Dimethylallyl diphosphate + H2O <=> Dimethylallyl phosphate + Orthophosphate (R12896, EC 3.6.1.-). Catalysed by ADP-ribose diphosphatase: SP68_11295, SP68_14360; phosphatase NudJ: SP68_24255.
  Prenol => Dimethylallyl phosphate. Prenol + ATP <=> Dimethylallyl phosphate + ADP (R12897, EC 2.7.1.-). Catalysed by hydroxyethylthiazole kinase: SP68_06695.

Modules complete in this genome
  Riboflavin biosynthesis, plants and bacteria, GTP => riboflavin/FMN/FAD (M00125)
